A KEGG organism pathway
Organism: Prevotella herbatica (Prokaryotes > Bacteria > Bacteroidota > Prevotella)
Projected from a reference pathway through KEGG orthologs, so not all of it need apply to this organism.

Reactions
  L-Selenocysteine => L-Alanine + Hydrogen selenide. L-Selenocysteine + Reduced acceptor <=> Hydrogen selenide + L-Alanine + Acceptor (R03599, EC 4.4.1.16). Catalysed by cysteine desulfurase / selenocysteine lyase: prwr041_13350.
  L-Selenocystathionine => Selenohomocysteine. L-Selenocystathionine + H2O <=> Selenohomocysteine + Ammonia + Pyruvate (R04941, EC 4.4.1.13). Catalysed by cysteine-S-conjugate beta-lyase: prwr041_08720, prwr041_11020.
  Selenohomocysteine => L-Selenomethionine. Selenohomocysteine + 5-Methyltetrahydropteroyltri-L-glutamate <=> L-Selenomethionine + Tetrahydropteroyltri-L-glutamate (R09365, EC 2.1.1.13). Catalysed by 5-methyltetrahydrofolate--homocysteine methyltransferase: prwr041_26400.
  L-Selenomethionine => Selenomethionyl-tRNA(Met). ATP + L-Selenomethionine + tRNA(Met) <=> AMP + Diphosphate + Selenomethionyl-tRNA(Met) (R04773, EC 6.1.1.10). Catalysed by methionyl-tRNA synthetase: metG (prwr041_10850).
  Selenite => Hydrogen selenide. Hydrogen selenide + 3 NADP+ + 3 H2O <=> Selenite + 3 NADPH + 5 H+ (R03596, EC 1.8.1.9). Catalysed by thioredoxin reductase (NADPH): prwr041_05380.
  Methylselenic acid => Methaneselenol. 2 NADPH + 2 H+ + Methylselenic acid <=> 2 NADP+ + 2 H2O + Methaneselenol (R09372, EC 1.8.1.9). Catalysed by thioredoxin reductase (NADPH): prwr041_05380.

Name of this pathway: Selenocompound metabolism - Prevotella herbatica
KEGG pathway pher00450
Class: Metabolism > Metabolism of other amino acids
